# Aminobenzoate degradation - Streptomyces longhuiensis
KEGG pathway slon00627
Organism: Streptomyces longhuiensis (Prokaryotes > Bacteria > Actinomycetota > Streptomyces)
The steps and any description are KEGG's general ones. This genome's genes are matched to them by orthology.
Class: Metabolism > Xenobiotics biodegradation and metabolism

## Reactions
* Anthranilate => Anthraniloyl-CoA. ATP + Anthranilate + CoA <=> AMP + Diphosphate + Anthraniloyl-CoA (R00982, EC 6.2.1.32). Catalysed by 2-aminobenzoate-CoA ligase: LGI35_32710.
* Anthraniloyl-CoA => 2-Amino-5-oxocyclohex-1-enecarbonyl-CoA. Anthraniloyl-CoA + Oxygen + 2 NADH + 2 H+ <=> 2-Amino-5-oxocyclohex-1-enecarbonyl-CoA + H2O + 2 NAD+ (R03998, EC 1.14.13.40). Catalysed by anthraniloyl-CoA monooxygenase: LGI35_32700.
* Anthraniloyl-CoA => 2-Amino-5-oxocyclohex-1-enecarbonyl-CoA. Anthraniloyl-CoA + Oxygen + 2 NADPH + 2 H+ <=> 2-Amino-5-oxocyclohex-1-enecarbonyl-CoA + H2O + 2 NADP+ (R03999, EC 1.14.13.40). Catalysed by anthraniloyl-CoA monooxygenase: LGI35_32700.
* Benzoyl phosphate => Benzoate. Benzoyl phosphate + H2O <=> Benzoate + Orthophosphate (R01421, EC 3.6.1.7). Catalysed by acylphosphatase: LGI35_30630.
* 4-Hydroxybenzaldehyde => 4-Hydroxybenzoate. 4-Hydroxybenzaldehyde + NAD+ + H2O <=> 4-Hydroxybenzoate + NADH + H+ (R01293, EC 1.2.1.28). Catalysed by benzaldehyde dehydrogenase (NAD): LGI35_37990.
* 4-Hydroxyphenylglyoxylate => 4-Hydroxybenzaldehyde. 4-Hydroxyphenylglyoxylate <=> 4-Hydroxybenzaldehyde + CO2 (R02672, EC 4.1.1.7). Catalysed by benzoylformate decarboxylase: mdlC (LGI35_00820).
* Parathion => Paraoxon. Parathion + [Reduced NADPH---hemoprotein reductase] + Oxygen <=> Paraoxon + [Oxidized NADPH---hemoprotein reductase] + Sulfur + H2O (R05259, EC 1.14.14.1). Catalysed by cytochrome P450 / NADPH-cytochrome P450 reductase: LGI35_39165.
* alpha-Oxo-benzeneacetic acid => Benzaldehyde. alpha-Oxo-benzeneacetic acid <=> Benzaldehyde + CO2 (R01764, EC 4.1.1.7). Catalysed by benzoylformate decarboxylase: mdlC.
* Benzaldehyde => Benzoate. Benzaldehyde + NAD+ + H2O <=> Benzoate + NADH + H+ (R01419, EC 1.2.1.28). Catalysed by benzaldehyde dehydrogenase (NAD): LGI35_37990.
* Phenol => 4-Hydroxybenzoate. 4-Hydroxybenzoate <=> Phenol + CO2 (R01238, EC 4.1.1.61). Catalysed by vanillate/4-hydroxybenzoate decarboxylase subunit C: LGI35_04470; flavin prenyltransferase: LGI35_04475, LGI35_25715, LGI35_40665; vanillate/4-hydroxybenzoate decarboxylase subunit D: LGI35_04465.
* Crotonoyl-CoA => (S)-3-Hydroxybutanoyl-CoA. (S)-3-Hydroxybutanoyl-CoA <=> Crotonoyl-CoA + H2O (R03026, EC 4.2.1.17). Catalysed by enoyl-CoA hydratase: LGI35_29910.
* Thiobenzamide => Thiobenzamide S-oxide. Thiobenzamide + Oxygen + NADPH + H+ <=> Thiobenzamide S-oxide + NADP+ + H2O (R07836, EC 1.14.13.-). Catalysed by monooxygenase: LGI35_38335.
* Thiobenzamide S-oxide => Thiobenzamide S,S-dioxide. Thiobenzamide S-oxide + NADPH + H+ + Oxygen <=> Thiobenzamide S,S-dioxide + NADP+ + H2O (R07837, EC 1.14.13.-). Catalysed by monooxygenase: LGI35_38335.
* Benzonitrile => Benzamide. Benzonitrile + H2O <=> Benzamide (R05596, EC 4.2.1.84). Catalysed by nitrile hydratase subunit alpha: nthA (LGI35_18970).
* Benzamide => Benzoate. Benzamide + H2O <=> Benzoate + Ammonia (R05590, EC 3.5.1.4). Catalysed by amidase: LGI35_04010, LGI35_28175, LGI35_33600, LGI35_37980, LGI35_38785.

## Compounds on the reference map, across all species
Catechol; Anthranilate; Phenol; 4-Hydroxybenzoate; Benzoate; 2,3-Dihydroxybenzoate; 3,4-Dihydroxybenzoate; Benzaldehyde; Aniline; p-Benzoquinone; Benzoyl-CoA; Hydroquinone; 4-Aminobenzoate; 3-Hydroxyanthranilate; 4-Hydroxybenzaldehyde; 4-Hydroxy-3-methoxy-benzaldehyde; 4-Nitrophenol; Crotonoyl-CoA; 1,2,3-Trihydroxybenzene; (S)-3-Hydroxybutanoyl-CoA; Gallate; o-Methoxyphenol; (R)-Mandelate; (S)-Mandelate; 2-Aminophenol; alpha-Oxo-benzeneacetic acid; Phloroglucinol; 2-Maleylacetate; 4-Nitrocatechol; Anthraniloyl-CoA; 4-Hydroxyaniline; Hydroxylaminobenzene; Phenolic phosphate; Benzene-1,2,4-triol; 4-Hydroxybenzoyl-CoA; (S)-4-Hydroxymandelate; 4-Nitrophenyl phosphate; 4-Hydroxyphenylglyoxylate; 2-Pyrone-4,6-dicarboxylate; 2-Aminomuconate semialdehyde; (1E)-4-Oxobut-1-ene-1,2,4-tricarboxylate; 4-Carboxy-2-hydroxymuconate semialdehyde; 2-Amino-5-oxocyclohex-1-enecarbonyl-CoA; 3-O-Methylgallate; Benzoyl phosphate; Vanillyl alcohol; 4-Aminobenzenesulfonate; Terephthalate; Parathion; Aminoparathion; Paraoxon; Diethylthiophosphoric acid; Diethylphosphoric acid; Vanillate; 4-Carboxy-4'-sulfoazobenzene; 4-Sulfocatechol; 3-Sulfomuconate; 4-Sulfolactone; Dihydrophloroglucinol; Nitrobenzene; Nitrosobenzene; 2-Hydroxy-1,4-benzoquinone; (R)-Mandelamide; 1,4-Cyclohexanedione; Benzonitrile; Benzamide; Syringic acid; 3-Nitrophenol; 3-Hydroxyaminophenol; Aminohydroquinone; Phenylboronic acid; o-Nitrobenzoate; o-Hydroxylaminobenzoate; Cyclopropanecarboxylate; Cyclopropanecarboxyl-CoA; 3-Hydroxy-5-oxohexanoate; 3-Hydroxy-5-oxohexanoyl-CoA; Thiobenzamide; Thiobenzamide S-oxide; Thiobenzamide S,S-dioxide; 5-Carboxyvanillic acid; 4-Carboxy-2-hydroxy-6-methoxy-6-oxohexa-2,4-dienoate; 5,5'-Dehydrodivanillate; 2,2',3-Trihydroxy-3'-methoxy-5,5'-dicarboxybiphenyl; 4-[2-(5-Carboxy-2-hydroxy-3-methoxyphenyl)-2-oxoethylidene]-2-hydroxy-2-pentenedioate; 4-Aminocatechol; 4-Nitrobenzoate; 4-Hydroxylaminobenzoate

## Related pathways
* Benzoate degradation; Tryptophan metabolism
